A KEGG organism pathway
Organism: Syntrophomonas wolfei (Prokaryotes > Bacteria > Clostridia > Syntrophomonas)
The steps and any description are KEGG's general ones. This genome's genes are matched to them by orthology.

[Reaction sequence 1]
Step 1: Chorismate => Anthranilate. Chorismate + Ammonia <=> Anthranilate + Pyruvate + H2O (R00985, EC 4.1.3.27). Catalysed by anthranilate synthase: Swol_0364. Alternatively: Chorismate + L-Glutamine <=> Anthranilate + Pyruvate + L-Glutamate (R00986, EC 4.1.3.27). Catalysed by anthranilate synthase: Swol_0364.
Step 2: Anthranilate <=> N-(5-Phospho-D-ribosyl)anthranilate. N-(5-Phospho-D-ribosyl)anthranilate + Diphosphate <=> Anthranilate + 5-Phospho-alpha-D-ribose 1-diphosphate (R01073, EC 2.4.2.18). Catalysed by anthranilate phosphoribosyltransferase: Swol_0358.
Step 3: N-(5-Phospho-D-ribosyl)anthranilate <=> 1-(2-Carboxyphenylamino)-1-deoxy-D-ribulose 5-phosphate (R03509, EC 5.3.1.24). Catalysed by phosphoribosylanthranilate isomerase: Swol_0360.
Step 4: 1-(2-Carboxyphenylamino)-1-deoxy-D-ribulose 5-phosphate <=> Indoleglycerol phosphate. 1-(2-Carboxyphenylamino)-1-deoxy-D-ribulose 5-phosphate <=> Indoleglycerol phosphate + CO2 + H2O (R03508, EC 4.1.1.48). Catalysed by indole-3-glycerol phosphate synthase: Swol_0359.
Step 5: Indoleglycerol phosphate <=> L-Tryptophan. L-Serine + Indoleglycerol phosphate <=> L-Tryptophan + D-Glyceraldehyde 3-phosphate + H2O (R02722, EC 4.2.1.20). Catalysed by tryptophan synthase alpha chain: Swol_0362; tryptophan synthase beta chain: Swol_0361; tryptophan synthase beta chain: Swol_0644.

[Reaction sequence 2 (genes listed for only part of it)]
Step 1: Phosphoenolpyruvate + D-Erythrose 4-phosphate => 2-Dehydro-3-deoxy-D-arabino-heptonate 7-phosphate. Phosphoenolpyruvate + D-Erythrose 4-phosphate + H2O <=> 2-Dehydro-3-deoxy-D-arabino-heptonate 7-phosphate + Orthophosphate (R01826, EC 2.5.1.54). Catalysed by 3-deoxy-7-phosphoheptulonate synthase: Swol_0363, Swol_0809, Swol_1348, Swol_1381, Swol_1388.
Step 2: 2-Dehydro-3-deoxy-D-arabino-heptonate 7-phosphate => 3-Dehydroquinate. 2-Dehydro-3-deoxy-D-arabino-heptonate 7-phosphate <=> 3-Dehydroquinate + Orthophosphate (R03083, EC 4.2.3.4). Catalysed by 3-dehydroquinate synthase: Swol_0529.
Step 3: 3-Dehydroquinate <=> 3-Dehydroshikimate. 3-Dehydroquinate <=> 3-Dehydroshikimate + H2O (R03084, EC 4.2.1.10). Catalysed by 3-dehydroquinate dehydratase II: Swol_0544.
Step 4: 3-Dehydroshikimate <=> Shikimate. Reaction R02413. No gene is listed for this step.
Step 5: Shikimate => Shikimate 3-phosphate. ATP + Shikimate <=> ADP + Shikimate 3-phosphate (R02412, EC 2.7.1.71). Catalysed by shikimate kinase: Swol_0528.
Step 6: Shikimate 3-phosphate <=> 5-O-(1-Carboxyvinyl)-3-phosphoshikimate. Phosphoenolpyruvate + Shikimate 3-phosphate <=> Orthophosphate + 5-O-(1-Carboxyvinyl)-3-phosphoshikimate (R03460, EC 2.5.1.19). Catalysed by 3-phosphoshikimate 1-carboxyvinyltransferase: Swol_1347.
Step 7: 5-O-(1-Carboxyvinyl)-3-phosphoshikimate => Chorismate. 5-O-(1-Carboxyvinyl)-3-phosphoshikimate <=> Chorismate + Orthophosphate (R01714, EC 4.2.3.5). Catalysed by chorismate synthase: Swol_0527.

[Reaction sequence 3]
Step 1: Chorismate <=> Prephenate (R01715, EC 5.4.99.5). Catalysed by chorismate mutase: Swol_1395.
Step 2: Prephenate => Phenylpyruvate. Prephenate <=> Phenylpyruvate + H2O + CO2 (R01373, EC 4.2.1.51). Catalysed by prephenate dehydratase: Swol_0810.
Step 3: Phenylpyruvate <=> L-Phenylalanine. L-Phenylalanine + 2-Oxoglutarate <=> Phenylpyruvate + L-Glutamate (R00694, EC 2.6.1.1, 2.6.1.9). Catalysed by histidinol-phosphate aminotransferase: Swol_1198, Swol_1811; aspartate aminotransferase: Swol_2093.

[Reaction sequence 4]
Step 1: Chorismate <=> Prephenate. Reaction R01715 (Swol_1395), as in step 1 of reaction sequence 3.
Step 2: Prephenate <=> 3-(4-Hydroxyphenyl)pyruvate. Prephenate + NAD+ <=> 3-(4-Hydroxyphenyl)pyruvate + CO2 + NADH + H+ (R01728, EC 1.3.1.12). Catalysed by prephenate dehydrogenase: Swol_1349.
Step 3: 3-(4-Hydroxyphenyl)pyruvate <=> L-Tyrosine. L-Tyrosine + 2-Oxoglutarate <=> 3-(4-Hydroxyphenyl)pyruvate + L-Glutamate (R00734, EC 2.6.1.1, 2.6.1.9). Catalysed by histidinol-phosphate aminotransferase: Swol_1198, Swol_1811; aspartate aminotransferase: Swol_2093.

[Further reactions]
* L-Arogenate => L-Phenylalanine. L-Arogenate <=> L-Phenylalanine + H2O + CO2 (R00691, EC 4.2.1.51). Catalysed by prephenate dehydratase: Swol_0810.
* Indoleglycerol phosphate <=> Indole. Indoleglycerol phosphate <=> Indole + D-Glyceraldehyde 3-phosphate (R02340, EC 4.2.1.20). Catalysed by tryptophan synthase alpha chain: Swol_0362; tryptophan synthase beta chain: Swol_0361; tryptophan synthase beta chain: Swol_0644.
* Indole => L-Tryptophan. L-Serine + Indole <=> L-Tryptophan + H2O (R00674, EC 4.2.1.20). Catalysed by tryptophan synthase alpha chain: Swol_0362; tryptophan synthase beta chain: Swol_0361; tryptophan synthase beta chain: Swol_0644.

[Compounds on the reference map, across all species]
Phosphoenolpyruvate; L-Tryptophan; L-Phenylalanine; L-Tyrosine; Anthranilate; 5-Phospho-alpha-D-ribose 1-diphosphate; Phenylpyruvate; 3,4-Dihydroxybenzoate; Chorismate; Prephenate; D-Erythrose 4-phosphate; Quinate; D-Fructose 1,6-bisphosphate; L-Aspartate 4-semialdehyde; Indole; Shikimate; 3-Hydroxybenzoate; L-Arogenate; 3-Dehydroquinate; D-Fructose 1-phosphate; 3-(4-Hydroxyphenyl)pyruvate; 5-O-(1-Carboxyvinyl)-3-phosphoshikimate; 1-(2-Carboxyphenylamino)-1-deoxy-D-ribulose 5-phosphate; 3-Dehydroshikimate; Shikimate 3-phosphate; Indoleglycerol phosphate; N-(5-Phospho-D-ribosyl)anthranilate; 2-Dehydro-3-deoxy-D-arabino-heptonate 7-phosphate; 6-Deoxy-5-ketofructose 1-phosphate; 2-Amino-3,7-dideoxy-D-threo-hept-6-ulosonic acid; L-Homophenylalanine; 2-Oxo-4-phenylbutyric acid; 2-Benzylmalic acid; 3-Benzylmalic acid; (4R,5R)-4,5-Dihydroxycyclohexa-1(6),2-diene-1-carboxylate

This pathway is Phenylalanine, tyrosine and tryptophan biosynthesis - Syntrophomonas wolfei.
KEGG pathway swo00400
Class: Metabolism > Amino acid metabolism

[Modules complete in this genome]
* Tryptophan biosynthesis, chorismate => tryptophan (M00023)

[Related pathways]
* Glycolysis / Gluconeogenesis; Pentose phosphate pathway; Ubiquinone and other terpenoid-quinone biosynthesis; Tyrosine metabolism; Phenylalanine metabolism; Benzoate degradation; Tryptophan metabolism; Carbon fixation by Calvin cycle; Folate biosynthesis
